EMBL GEMs Methylocaldum szegediense O 12: Murein Recycling
Organism: Methylocaldum szegediense O 12
27 reactions and 16 genes.
The model file names no subsystems; reactions are grouped by the subsystem or pathway that their identifiers have in BiGG, VMH, KEGG or MetaCyc, so a group may be only a fragment of its pathway.

1. Murein D,D-endopeptidase (murein5px4p) (periplasm) (MDDEP3pp)
   H2O + Two disacharide linked murein units, pentapeptide crosslinked tetrapeptide (A2pm->D-ala) (middle of chain) => Two linked disacharide pentapeptide and tetrapeptide murein units (uncrosslinked, middle of chain)  (periplasm)
   Genes: WP_026610068.1 or WP_084162375.1

2. Murein D,D-endopeptidase (murein4px4px4p) (periplasm) (MDDEP4pp)
   H2O + Three disacharide linked murein units (tetrapeptide crosslinked tetrapeptide (A2pm->D-ala) & tetrapeptide corsslinked tetrapeptide (A2pm->D-ala)) (middle of chain) => Three disacharide linked murein units (tetrapeptide crosslinked tetrapeptide (A2pm->D-ala), one uncrosslinked tetrapaptide) (middle of chain)  (periplasm)
   Genes: WP_026610068.1 or WP_084162375.1

3. Murein lytic transglycosylase (murein4px4p4p) (periplasm) (MLTGY4pp)
   Three disacharide linked murein units (tetrapeptide crosslinked tetrapeptide (A2pm->D-ala), one uncrosslinked tetrapaptide) (middle of chain) => N-Acetyl-D-glucosamine(anhydrous)N-Acetylmuramyl-tetrapeptide + Two disacharide linked murein units, tetrapeptide corsslinked tetrapeptide (A2pm->D-ala) (middle of chain)  (periplasm)
   Genes: WP_026611821.1 or WP_036267853.1 or WP_084162271.1 or WP_084162332.1

4. N-Acetyl-D-glucosamine(anhydrous)N-Acetylmuramyl-tetrapeptide amidase (periplasm) (AGM4PApp)
   N-Acetyl-D-glucosamine(anhydrous)N-Acetylmuramyl-tetrapeptide + H2O => L-alanine-D-glutamate-meso-2,6-diaminoheptanedioate-D-alanine + N-Acetyl-D-glucosamine(anhydrous)N-Acetylmuramic acid  (periplasm)
   Genes: WP_051331638.1

5. Tetrapeptide (LalaDgluMdapDala) transport via ABC system (periplasm) (4PEPTabcpp)
   ATP [cytosol] + H2O [cytosol] + L-alanine-D-glutamate-meso-2,6-diaminoheptanedioate-D-alanine [periplasm] => L-alanine-D-glutamate-meso-2,6-diaminoheptanedioate-D-alanine [cytosol] + ADP [cytosol] + H+ [cytosol] + Phosphate [cytosol]

6. UDP-N-acetylmuramate:L-alanyl-gamma-D-glutamyl-meso-diaminopimelate-D-alanine ligase (UM4PL)
   L-alanine-D-glutamate-meso-2,6-diaminoheptanedioate-D-alanine + ATP + UDP-N-acetylmuramate => ADP + H+ + Phosphate + UDP-N-acetylmuramoyl-L-alanyl-D-gamma-glutamyl-meso-2,6-diaminopimelate-D-alanine  (cytosol)
   Genes: WP_026610273.1

7. UDP-N-acetylmuramoyl-L-alanyl-D-gamma-glutamyl-meso-2,6-diaminopimelate-D-alanine L,D-carboxypeptidase (UM4PCP)
   H2O + UDP-N-acetylmuramoyl-L-alanyl-D-gamma-glutamyl-meso-2,6-diaminopimelate-D-alanine => D-Alanine + UDP-N-acetylmuramoyl-L-alanyl-D-gamma-glutamyl-meso-2,6-diaminopimelate  (cytosol)

8. GlcNAc-anhMurNAc transport in via proton symport (periplasm) (AGMt2pp)
   N-Acetyl-D-glucosamine(anhydrous)N-Acetylmuramic acid [periplasm] + H+ [periplasm] => N-Acetyl-D-glucosamine(anhydrous)N-Acetylmuramic acid [cytosol] + H+ [cytosol]
   Genes: WP_036267881.1

9. N-Acetyl-D-glucosamine(anhydrous)N-Acetylmuramyl beta -1,4-N-acetylglucosaminidase (AGMH)
   N-Acetyl-D-glucosamine(anhydrous)N-Acetylmuramic acid + H2O => N-Acetyl-D-glucosamine + 1,6-anhydrous-N-Acetylmuramate  (cytosol)
   Genes: WP_084161966.1

10. N-acetylglucosamine kinase (ACGAMK), EC 2.7.1.59
   N-Acetyl-D-glucosamine + ATP => N-Acetyl-D-glucosamine 6-phosphate + ADP + H+  (cytosol)

11. 1,6-anhydrous-N-Acetylmuramate kinase (ANHMK)
   1,6-anhydrous-N-Acetylmuramate + ATP + H2O => N-acetylmuramate 6-phosphate + ADP + H+  (cytosol)

12. GlcNAc-anhMurNAc tetrapeptide transport in via proton symport (periplasm) (AGM4Pt2pp)
   N-Acetyl-D-glucosamine(anhydrous)N-Acetylmuramyl-tetrapeptide [periplasm] + H+ [periplasm] => N-Acetyl-D-glucosamine(anhydrous)N-Acetylmuramyl-tetrapeptide [cytosol] + H+ [cytosol]
   Genes: WP_036267881.1

13. N-Acetyl-D-glucosamine(anhydrous)N-Acetylmuramyl-tetrapeptide amidase (AGM4PA)
   N-Acetyl-D-glucosamine(anhydrous)N-Acetylmuramyl-tetrapeptide + H2O => L-alanine-D-glutamate-meso-2,6-diaminoheptanedioate-D-alanine + N-Acetyl-D-glucosamine(anhydrous)N-Acetylmuramic acid  (cytosol)
   Genes: WP_051331889.1

14. N-Acetyl-D-glucosamine(anhydrous)N-Acetylmuramyl-tetrapeptide beta -1,4-N-acetylglucosaminidase (AGM4PH)
   N-Acetyl-D-glucosamine(anhydrous)N-Acetylmuramyl-tetrapeptide + H2O => N-Acetyl-D-glucosamine + 1,6-anhydrous-N-Acetylmuramyl-tetrapeptide  (cytosol)
   Genes: WP_084161966.1

15. Anhydrous-N-Acetylmuramyl-tetrapeptide amidase (AM4PA)
   1,6-anhydrous-N-Acetylmuramyl-tetrapeptide + H2O => L-alanine-D-glutamate-meso-2,6-diaminoheptanedioate-D-alanine + 1,6-anhydrous-N-Acetylmuramate  (cytosol)
   Genes: WP_051331889.1

16. Murein D,D-endopeptidase (murein4px4p) (periplasm) (MDDEP1pp)
   H2O + Two disacharide linked murein units, tetrapeptide corsslinked tetrapeptide (A2pm->D-ala) (middle of chain) => Two linked disacharide tetrapeptide murein units (uncrosslinked, middle of chain)  (periplasm)
   Genes: WP_026610068.1 or WP_084162375.1

17. Murein lytic transglycosylase (murein4p4p) (periplasm) (MLTGY1pp)
   Two linked disacharide tetrapeptide murein units (uncrosslinked, middle of chain) => 2 N-Acetyl-D-glucosamine(anhydrous)N-Acetylmuramyl-tetrapeptide  (periplasm)
   Genes: WP_026611821.1 or WP_036267853.1 or WP_084162271.1 or WP_084162332.1

18. Murein L,D-endopeptidase (murein5px3p) (periplasm) (MLDEP2pp)
   H2O + Two disacharide linked murein units, pentapeptide corsslinked tripeptide (A2pm->A2pm) (middle of chain) => Two linked disacharide pentapeptide and tripeptide murein units (uncrosslinked, middle of chain)  (periplasm)
   Genes: WP_026609156.1 or WP_026611762.1 or WP_026611763.1 or WP_026612144.1 or WP_051331522.1

19. Murein lytic transglycosylase (murein4p3p) (periplasm) (MLTGY2pp)
   Two linked disacharide tetrapeptide and tripeptide murein units (uncrosslinked, middle of chain) => N-Acetyl-D-glucosamine(anhydrous)N-Acetylmuramyl-tripeptide + N-Acetyl-D-glucosamine(anhydrous)N-Acetylmuramyl-tetrapeptide  (periplasm)
   Genes: WP_026611821.1 or WP_036267853.1 or WP_084162271.1 or WP_084162332.1

20. N-Acetyl-D-glucosamine(anhydrous)N-Acetylmuramyl-tripeptide amidase (periplasm) (AGM3PApp)
   N-Acetyl-D-glucosamine(anhydrous)N-Acetylmuramyl-tripeptide + H2O => L-alanine-D-glutamate-meso-2,6-diaminoheptanedioate + N-Acetyl-D-glucosamine(anhydrous)N-Acetylmuramic acid  (periplasm)
   Genes: WP_051331638.1

21. Tripeptide (LalaDgluMdap) transport via ABC system (periplasm) (3PEPTabcpp)
   ATP [cytosol] + H2O [cytosol] + L-alanine-D-glutamate-meso-2,6-diaminoheptanedioate [periplasm] => L-alanine-D-glutamate-meso-2,6-diaminoheptanedioate [cytosol] + ADP [cytosol] + H+ [cytosol] + Phosphate [cytosol]

22. UDP-N-acetylmuramate:L-alanyl-gamma-D-glutamyl-meso-diaminopimelate ligase (UM3PL)
   L-alanine-D-glutamate-meso-2,6-diaminoheptanedioate + ATP + UDP-N-acetylmuramate => ADP + H+ + Phosphate + UDP-N-acetylmuramoyl-L-alanyl-D-gamma-glutamyl-meso-2,6-diaminopimelate  (cytosol)
   Genes: WP_026610273.1

23. GlcNAc-anhMurNAc tripeptide transport in via proton symport (periplasm) (AGM3Pt2pp)
   N-Acetyl-D-glucosamine(anhydrous)N-Acetylmuramyl-tripeptide [periplasm] + H+ [periplasm] => N-Acetyl-D-glucosamine(anhydrous)N-Acetylmuramyl-tripeptide [cytosol] + H+ [cytosol]
   Genes: WP_036267881.1

24. N-Acetyl-D-glucosamine(anhydrous)N-Acetylmuramyl-tripeptide amidase (AGM3PA)
   N-Acetyl-D-glucosamine(anhydrous)N-Acetylmuramyl-tripeptide + H2O => L-alanine-D-glutamate-meso-2,6-diaminoheptanedioate + N-Acetyl-D-glucosamine(anhydrous)N-Acetylmuramic acid  (cytosol)
   Genes: WP_051331889.1

25. N-Acetyl-D-glucosamine(anhydrous)N-Acetylmuramyl-tripeptide beta -1,4-N-acetylglucosaminidase (AGM3PH)
   N-Acetyl-D-glucosamine(anhydrous)N-Acetylmuramyl-tripeptide + H2O => N-Acetyl-D-glucosamine + 1,6-anhydrous-N-Acetylmuramyl-tripeptide  (cytosol)
   Genes: WP_084161966.1

26. Anhydrous-N-Acetylmuramyl-tripeptide amidase (AM3PA)
   1,6-anhydrous-N-Acetylmuramyl-tripeptide + H2O => L-alanine-D-glutamate-meso-2,6-diaminoheptanedioate + 1,6-anhydrous-N-Acetylmuramate  (cytosol)
   Genes: WP_051331889.1

27. Murein lytic transglycosylase (murein3p3p) (periplasm) (MLTGY3pp)
   Two linked disacharide tripeptide murein units (uncrosslinked, middle of chain) => 2 N-Acetyl-D-glucosamine(anhydrous)N-Acetylmuramyl-tripeptide  (periplasm)
   Genes: WP_026611821.1 or WP_036267853.1 or WP_084162271.1 or WP_084162332.1

Genes: WP_051331889.1, WP_051331638.1, WP_084161966.1, WP_036267881.1, WP_026610068.1, WP_084162375.1, WP_026609156.1, WP_026611762.1, WP_026611763.1, WP_026612144.1, WP_051331522.1, WP_026611821.1, WP_036267853.1, WP_084162271.1, WP_084162332.1, WP_026610273.1